One subsystem of 2683196.3 (emmamglass/ProbioticsAndWomensHealth), a genome-scale metabolic model of Pigmentibacter ruber: 15 reactions and 24 genes.
The model file names no subsystems; reactions are grouped by the subsystem or pathway that their identifiers have in BiGG, VMH, KEGG or MetaCyc, so a group may be only a fragment of its pathway.
The model names genes by KEGG entries, such as sbf:JCM31447_15640. These are probably homologs, not this organism's own genes.

- D-Erythrose4-phosphate + H2O + Phosphoenolpyruvate → DAHP + Phosphate in the cytosol. Dahpsyn-Rxn.N (EC 2.5.1.54, 4.1.2.15), encoded by sbf:JCM31447_15640.
- DAHP → 5-Dehydroquinate + Phosphate in the cytosol. 3-Dehydroquinate-Synthase-Rxn.D (EC 4.2.3.4), encoded by sbf:JCM31447_15070 or sbf:JCM31447_15790.
- 5-Dehydroquinate ⇌ H2O + 3-Dehydroshikimate in the cytosol. 3-DEHYDROQUINATE-DEHYDRATASE-RXN (EC 4.2.1.10), encoded by sbf:JCM31447_314400.
- Shikimate + NADP ⇌ 3-Dehydroshikimate + NADPH + H+ in the cytosol. Shikimate 5-Dehydrogenase (EC 1.1.1.25, 1.1.1.282), encoded by sbf:JCM31447_01990.
- Pretyrosine + H+ → H2O + CO2 + L-Phenylalanine in the cytosol. L-Arogenate hydro-lyase (decarboxylating) (EC 4.2.1.51, 4.2.1.91), encoded by chri:DK842_08230 or mpri:MP3633_1170 or rut:FIU92_20980 or sbh:SBI_02924 or kma:B9H00_07035 or boh:AKI39_04160 or asu:Asuc_1338 or fva:FV113G1_16900.
- Prephenate + H+ → H2O + CO2 + Phenylpyruvate in the cytosol. Prephenate Dehydratase (EC 4.2.1.51, 4.2.1.91), encoded by chri:DK842_08230 or mpri:MP3633_1170 or rut:FIU92_20980 or sbh:SBI_02924 or kma:B9H00_07035 or boh:AKI39_04160 or asu:Asuc_1338 or fva:FV113G1_16900.
- 1-(2-carboxyphenylamino)-1-deoxyribulose 5-phosphate + H+ → Indoleglycerol phosphate + H2O + CO2 in the cytosol. 1-(2-Carboxyphenylamino)-1-deoxy-D-ribulose-5-phosphate (EC 4.1.1.48), encoded by sbf:JCM31447_07610.
- Indoleglycerol phosphate ⇌ indol + Glyceraldehyde3-phosphate in the cytosol. (1S,2R)-1-C-(Indol-3-Yl)Glycerol 3-Phosphate D-Glyceraldehyde-3-Phosphate-Lyase (EC 4.1.2.8, 4.2.1.20), encoded by pmh:P9215_06541 or bhk:B4U37_12770.
- L-Serine + indol → L-Tryptophan + H2O in the cytosol. L-Serine hydro-lyase (adding indoleglycerol-phosphate) (EC 4.2.1.122, 4.2.1.20), encoded by pmh:P9215_06541 or bhk:B4U37_12770.
- ATP + Shikimate ⇌ 3-phosphoshikimate + ADP + H+ in the cytosol. ATP:shikimate 3-phosphotransferase (EC 2.7.1.71), encoded by sbf:JCM31447_09580.
- Phosphoenolpyruvate + 3-phosphoshikimate → Phosphate + 5-O--1-Carboxyvinyl-3-phosphoshikimate in the cytosol. 3-Phosphoshikimate 1-Carboxyvinyltransferase (EC 2.5.1.19), encoded by sbf:JCM31447_15810.
- 5-O--1-Carboxyvinyl-3-phosphoshikimate → Phosphate + Chorismate in the cytosol. Chorismate Synthase (EC 4.2.3.5), encoded by sbf:JCM31447_15800.
- L-Glutamine + Chorismate → Pyruvate + L-Glutamate + H+ + Anthranilate in the cytosol. ANS (EC 4.1.3.27), encoded by sbf:JCM31447_04080 or ana:alr3233.
- Anthranilate + PRPP → N-5-phosphoribosyl-anthranilate + PPi + H+ in the cytosol. ANPRT (EC 2.4.2.18), encoded by gtl:EP073_05405 or daa:AKL17_1428 or sbf:JCM31447_07620.
- NH3 + Chorismate → H2O + Pyruvate + H+ + Anthranilate in the cytosol. Chorismate Pyruvate-Lyase (Amino-Accepting; Anthranilate-Forming) (EC 4.1.3.27), encoded by sbf:JCM31447_04080 or ana:alr3233.

Subsystem: Phenylalanine, tyrosine and tryptophan biosynthesis